Organism: Aerosticca soli. Proteins placed by automatic annotation (unreviewed entries).

Member: 3-deoxy-8-phosphooctulonate synthase (EC 2.5.1.55). Genes: kdsA (ALSL_1876, A0A2Z6E624)
  D-arabinose 5-phosphate + phosphoenolpyruvate + H2O = 3-deoxy-alpha-D-manno-2-octulosonate-8-phosphate + phosphate [RHEA:14053]
Member: Kdo2-lipid IVA acyltransferase (EC 2.3.1.241). Genes: lpxL (ALSL_2519, A0A2Z6E7P2)
  an alpha-Kdo-(2->4)-alpha-Kdo-(2->6)-lipid IVA + a fatty acyl-[ACP] = an alpha-Kdo-(2->4)-alpha-Kdo-(2->6)-(acyl)-lipid IVA + holo-[ACP] [RHEA:69396]

Pathway: lipopolysaccharide biosynthesis (bacterial outer membrane biogenesis) in Aerosticca soli.
